Phytohormone action > signalling peptides > NCRP (non-cysteine-rich-peptide) category > CLE-TDIF-peptide activity
Punica granatum, MapMan bin assignment (PLAZA 5.0)

Identifier: 11.10.1.9
Parent bin: Phytohormone action > signalling peptides > NCRP (non-cysteine-rich-peptide) category
Child terms with annotated genes: Phytohormone action > signalling peptides > NCRP (non-cysteine-rich-peptide) category > CLE-TDIF-peptide activity > TDIF-precursor polypeptide (1); Phytohormone action > signalling peptides > NCRP (non-cysteine-rich-peptide) category > CLE-TDIF-peptide activity > TDIF-peptide receptor (PXY) (2)

Phytohormone action > signalling peptides > NCRP (non-cysteine-rich-peptide) category > CLE-TDIF-peptide activity > TDIF-precursor polypeptide (1):
PGR044G2397

Phytohormone action > signalling peptides > NCRP (non-cysteine-rich-peptide) category > CLE-TDIF-peptide activity > TDIF-peptide receptor (PXY) (2):
- PGR042G2807
- PGR142G1963
